# Rad54l2
Organism: Rattus norvegicus (translated from human by orthology)
Evidence: text mining, prediction, high-throughput screens or automatic expansion of pathway diagrams; not curated as such by hand
Identifier: M0RBE0

Text-mined or predicted regulation:
- Transcription factors without a cited paper, each regulates transcription of Rad54l2: A0A8I5ZMQ8, Ets1, Fos, Foxp1, Hnf4a, Mitf, Spi1, Tal1, Tfap2c [PAZAR, DoRothEA confidence D]; Satb1 [ReMap, DoRothEA confidence D]